AGORA 1.03 Staphylococcus caprae C87: NAD metabolism
Organism: Staphylococcus caprae C87
14 reactions and 10 genes.

reaction | equation | compartment | EC | gene rule | PMID
NAD Kinase | ATP + NAD+ → ADP + H+ + NADP+ | cytosol | 2.7.1.23 | g.1456.peg.1983 | -
NAD kinase (dTTP) | dTTP + NAD+ → dTDP + H+ + NADP+ | cytosol | 2.7.1.23 | g.1456.peg.1983 | -
nicotinamide-nucleotide adenylyltransferase | ATP + H+ + NMN → NAD+ + Diphosphate | cytosol | 2.7.7.1, 2.7.7.18 | g.1456.peg.726 | -
NMN phosphatase | ADP + H+ + NMN → ATP + N-Ribosylnicotinamide | cytosol | - | g.1456.peg.2023 | -
Purine-Nucleoside Phosphorylase | phosphate + N-Ribosylnicotinamide ⇌ H+ + Nicotinamide + alpha-D-Ribose 1-phosphate | cytosol | 2.4.2, 2.4.2.1 | g.1456.peg.269 | -
nicotinamidase | H2O + Nicotinamide → Nicotinate + Ammonium | cytosol | 3.5.1.19 | g.1456.peg.829 | -
NAPRTase | H+ + Nicotinate + 5-Phospho-alpha-D-ribose 1-diphosphate → Nicotinate D-ribonucleotide + Diphosphate | cytosol | 2.4.2.11 | g.1456.peg.312 | -
Nicotinate-Nucleotide Adenylyltransferase | ATP + H+ + Nicotinate D-ribonucleotide → Deamino-NAD+ + Diphosphate | cytosol | 2.7.7.1, 2.7.7.18 | 435838.3.peg.1069 | -
NAD synthase (nh3) | ATP + Deamino-NAD+ + Ammonium → AMP + H+ + NAD+ + Diphosphate | cytosol | 6.3.1.5, 6.3.5.1 | 435838.3.peg.1383 | -
NAD Synthase (Glutamine-Hydrolysing) | ATP + Deamino-NAD+ + L-glutamine + H2O → AMP + L-glutamate(1-) + H+ + NAD+ + Diphosphate | cytosol | 6.3.5.1 | - | -
Nicotinate-nucleotide dimethylbenzimidazole phosphoribosyltransferase | 5,6-Dimethylbenzimidazole + Nicotinate D-ribonucleotide → N1-(5-Phospho-alpha-D-ribosyl)-5,6-dimethylbenzimidazole + H+ + Nicotinate | cytosol | 2.4.2.21 | unknown gene | -
nucleotide phosphatase | H+ + Nicotinate + alpha-D-Ribose 1-phosphate ⇌ Nicotinate D-ribonucleoside + phosphate | cytosol | 2.4.2.1 | g.1456.peg.269 | -
Nicotinate D-Ribonucleotide Phosphohydrolase | H2O + Nicotinate D-ribonucleotide → Nicotinate D-ribonucleoside + phosphate | cytosol | 3.1.3.-, 3.1.3.5 | g.1456.peg.2194 | -
Nicotinate-Nucleotide Diphosphorylase (Carboxylating) | 2 H+ + 5-Phospho-alpha-D-ribose 1-diphosphate + quinolinate(2-) → CO2 + Nicotinate D-ribonucleotide + Diphosphate | cytosol | 2.4.2.19 | g.1456.peg.57 | -

Genes: g.1456.peg.1983, 435838.3.peg.1383, g.1456.peg.312, g.1456.peg.726, g.1456.peg.2023, g.1456.peg.829, 435838.3.peg.1069, g.1456.peg.57, g.1456.peg.269, g.1456.peg.2194